Organism: Solanum tuberosum
Source: MapMan bin assignment (Mercator4 v7, UniTato)

3 (7):
Soltu.DM.08G018610, Soltu.DM.07G006230, Soltu.DM.05G014720, Soltu.DM.12G026240, Soltu.DM.03G036990, Soltu.DM.05G019220, Soltu.DM.03G037850

2 (2):
Soltu.DM.02G005070 Soltu.DM.02G022390

Regulatory protein *(GEX3) (1):
Soltu.DM.03G006420

MapMan bin: Plant reproduction > pollination and fertilization > pollen tube growth > pollen tube guidance
Identifier: 28.2.2.1
Parent bin: Plant reproduction > pollination and fertilization > pollen tube growth
Child terms with annotated genes: 28 > 2 > 2 > 1 > 3 (7); 28 > 2 > 2 > 1 > 2 (2); Plant reproduction > pollination and fertilization > pollen tube growth > pollen tube guidance > regulatory protein *(GEX3) (1)
